One subsystem of AGORA2 Bacteroides ovatus ERR1204053, a genome-scale metabolic model of Bacteroides ovatus ERR1204053, version 2.01: 4 reactions and 8 genes.

1. Oxaloacetate Decarboxylase, EC 1.1.1.38, 1.1.1.40, 4.1.1.-, 4.1.1.3
   H+ + Oxaloacetate => CO2 + Pyruvate  (cytosol)
   Genes: ERR1204053.contigs.RAST.CDS.268 or (ERR1204053.contigs.RAST.CDS.4814 or ERR1204053.contigs.RAST.CDS.267) or (ERR1204053.contigs.RAST.CDS.266 or ERR1204053.contigs.RAST.CDS.659)

2. ATP:(R)-Glycerate 3-Phosphotransferase Ec:2.7.1.31
   ATP + D-glycerate => 3-Phospho-D-glycerate + ADP + H+  (cytosol)
   Genes: ERR1204053.contigs.RAST.CDS.4797 or ERR1204053.contigs.RAST.CDS.4096

3. Isocitrate:NADP+ Oxidoreductase (Decarboxylating) Ec:1.1.1.42
   Isocitrate + NADP+ <=> oxalatosuccinate(3-) + H+ + NADPH  (cytosol)
   Genes: ERR1204053.contigs.RAST.CDS.3670

4. Oxalosuccinate:NADP+ Oxidoreductase (Decarboxylating) Ec:1.1.1.42
   oxalatosuccinate(3-) + H+ => 2-Oxoglutarate + CO2  (cytosol)
   Genes: ERR1204053.contigs.RAST.CDS.3670

Genes: ERR1204053.contigs.RAST.CDS.268, ERR1204053.contigs.RAST.CDS.4814, ERR1204053.contigs.RAST.CDS.267, ERR1204053.contigs.RAST.CDS.266, ERR1204053.contigs.RAST.CDS.659, ERR1204053.contigs.RAST.CDS.3670, ERR1204053.contigs.RAST.CDS.4797, ERR1204053.contigs.RAST.CDS.4096

Subsystem: Unassigned